Pyruvate fermentation to lactate in Haloferax sulfurifontis ATCC BAA-897

Class: Fermentation. Proteins placed by automatic annotation (unreviewed entries).

Sub-pathway: (S)-lactate from pyruvate
Step 1 of 1: L-lactate dehydrogenase (EC 1.1.1.27). Genes: C441_13485 (M0I2M8)
  (S)-lactate + NAD(+) = pyruvate + NADH + H(+) [RHEA:23444]
